# Homologous recombination - Erysipelothrix piscisicarius
KEGG pathway eri03440
Organism: Erysipelothrix piscisicarius (Prokaryotes > Bacteria > other Bacillota > Erysipelothrix)
The steps and any description are KEGG's general ones. This genome's genes are matched to them by orthology.
Class: Genetic Information Processing > Replication and repair

Homologous recombination (HR) is essential for the accurate repair of DNA double-strand breaks (DSBs), potentially lethal lesions. HR takes place in the late S-G2 phase of the cell cycle and involves the generation of a single-stranded region of DNA, followed by strand invasion, formation of a Holliday junction, DNA synthesis using the intact strand as a template, branch migration and resolution. It is investigated that RecA/Rad51 family proteins play a central role. The breast cancer susceptibility protein Brca2 and the RecQ helicase BLM (Bloom syndrome mutated) are tumor suppressors that maintain genome integrity, at least in part, through HR.

## Genes
- EEI45_07125: recombinase RecJ [K07462; EC 3.1.-.-]
- EEI45_05180: single-stranded DNA-binding protein [K03111]
- ssb (EEI45_02230): single-stranded DNA-binding protein [K03111]
- recO (EEI45_05315): DNA repair protein RecO [K03584]
- recR (EEI45_01460): recombination protein RecR [K06187]
- recA (EEI45_06705): recombinase RecA [K03553]
- ruvA (EEI45_05615): Holliday junction branch migration protein RuvA [K03550]
- ruvB (EEI45_05620): Holliday junction branch migration DNA helicase RuvB [K03551; EC 5.6.2.4]
- EEI45_05645: ATP-dependent DNA helicase RecG [K03655; EC 5.6.2.4]
- EEI45_06620: ATP-dependent RecD-like DNA helicase [K03581; EC 3.1.11.5]
- dnaN (EEI45_01630): DNA polymerase III subunit beta [K02338; EC 2.7.7.7]
- dnaX (EEI45_01455): DNA polymerase III subunit gamma/tau [K02343; EC 2.7.7.7]
- holA (EEI45_07405): DNA polymerase III subunit delta [K02340; EC 2.7.7.7]
- EEI45_01720: DNA polymerase III subunit delta' [K02341; EC 2.7.7.7]
- EEI45_02365: 3'-5' exonuclease [K02342; EC 2.7.7.7]
- EEI45_06885: hypothetical protein [K02342; EC 2.7.7.7]
